Pathway: Starch and sucrose metabolism - Salarchaeum sp. JOR-1
KEGG pathway salr00500
Organism: Salarchaeum sp. JOR-1 (Prokaryotes > Archaea > Methanobacteriota > Salarchaeum)
The steps and any description are KEGG's general ones. This genome's genes are matched to them by orthology.
Class: Metabolism > Carbohydrate metabolism

Reactions
- D-Glucose 1-phosphate <=> D-Glucose 6-phosphate (R08639, EC 5.4.2.2). Catalysed by phosphomannomutase / phosphoglucomutase: glmM (FQU85_05235).
- D-Glucose 6-phosphate <=> D-Fructose 6-phosphate (R00771, EC 5.3.1.9). Catalysed by glucose-6-phosphate isomerase: FQU85_06170.
